A KEGG organism pathway
Organism: Costertonia aggregata (Prokaryotes > Bacteria > Bacteroidota > Costertonia)
Derived from the reference map by orthology, which does not show that the pathway is active here.

Reactions:
  Propanoyl-CoA <=> Propenoyl-CoA. Propanoyl-CoA + Oxygen <=> Propenoyl-CoA + Hydrogen peroxide (R12356, EC 1.3.3.6). Catalysed by acyl-CoA oxidase: HYG79_04070.
  beta-Alanine => Pantothenate. ATP + (R)-Pantoate + beta-Alanine <=> AMP + Diphosphate + Pantothenate (R02473, EC 6.3.2.1). Catalysed by pantoate--beta-alanine ligase: HYG79_09585.
  L-Aspartate => beta-Alanine. L-Aspartate <=> beta-Alanine + CO2 (R00489, EC 4.1.1.11). Catalysed by aspartate 1-decarboxylase: HYG79_09580.
  3-Aminopropanal => beta-Alanine. 3-Aminopropanal + NAD+ + H2O <=> beta-Alanine + NADH + H+ (R00904, EC 1.2.1.3). Catalysed by aldehyde dehydrogenase (NAD+): HYG79_12415.
  4-Aminobutyraldehyde => 4-Aminobutanoate. 4-Aminobutyraldehyde + NAD+ + H2O <=> 4-Aminobutanoate + NADH + H+ (R02549, EC 1.2.1.3). Catalysed by aldehyde dehydrogenase (NAD+): HYG79_12415.

This pathway is beta-Alanine metabolism - Costertonia aggregata.
KEGG pathway cagg00410
Class: Metabolism > Metabolism of other amino acids
